Glycolysis in Oceanicoccus sagamiensis NBRC 107125

Genome GCF_002117105.1 (Gammaproteobacteria); 9 of 18 orthologous groups present.

- Pgi, Glucose-6-phosphate isomerase (COG0166; EC 5.3.1.9): BST96_RS08975 (WP_085758381.1, 542 aa), BST96_RS13835 (WP_085759273.1, 540 aa)
- RbsK, 6-phosphofructokinase, ribokinase family (COG0524; EC 2.7.1.11): BST96_RS03030 (WP_085757269.1, 328 aa)
- Fba, Fructose bisphosphate aldolase, class II (COG0191; EC 4.1.2.13): BST96_RS05990 (WP_085757820.1, 354 aa)
- TpiA, Triosephosphate isomerase (COG0149; EC 5.3.1.1): BST96_RS02115 (WP_085757101.1, 253 aa)
- GapA, Glyceraldehyde-3-phosphate dehydrogenase (COG0057; EC 1.2.1.12): BST96_RS06000 (WP_085757822.1, 341 aa), BST96_RS16550 (WP_085759759.1, 487 aa)
- Pgk, 3-phosphoglycerate kinase (COG0126; EC 2.7.2.3): BST96_RS05995 (WP_085757821.1, 389 aa)
- GpmI, Phosphoglycerate mutase, BPG-independent (COG0696; EC 5.4.2.12): BST96_RS05380 (WP_085757717.1, 518 aa)
- Eno, Enolase (COG0148; EC 4.2.1.11): BST96_RS00660 (WP_085756840.1, 429 aa)
- PykF, Pyruvate kinase (COG0469; EC 2.7.1.40): BST96_RS12805 (WP_085759086.1, 477 aa)
Not found in this genome: Glk (COG0837), Hxk (COG5026), OxdD (COG2140), PfkA (COG0205), Pfk2 (COG4809), Fba1 (COG3588), FbaB (COG1830), GpmA (COG0588), ApgM (COG3635)
